# Protein processing in endoplasmic reticulum - Intestinibacter bartlettii
KEGG pathway ibr04141
Organism: Intestinibacter bartlettii (Prokaryotes > Bacteria > Clostridia > Intestinibacter)
Derived from the reference map by orthology, which does not show that the pathway is active here.
Only part of this genome's gene assignments is listed here.
Class: Genetic Information Processing > Folding, sorting and degradation

The endoplasmic reticulum (ER) is a subcellular organelle where proteins are folded with the help of lumenal chaperones. Newly synthesized peptides enter the ER via the sec61 pore and are glycosylated. Correctly folded proteins are packaged into transport vesicles that shuttle them to the Golgi complex. Misfolded proteins are retained within the ER lumen in complex with molecular chaperones. Proteins that are terminally misfolded bind to BiP and are directed toward degradation through the proteasome in a process called ER-associated degradation (ERAD). Accumulation of misfolded proteins in the ER causes ER stress and activates a signaling pathway called the unfolded protein response (UPR). In certain severe situations, however, the protective mechanisms activated by the UPR are not sufficient to restore normal ER function and cells die by apoptosis.

## Genes
- htpG (NQ514_02765): molecular chaperone HtpG [K04079]
